Organism: Cellulomonas uda. Proteins placed by automatic annotation (unreviewed entries).

Sub-pathway: succinyl-CoA from 2-oxoglutarate (dehydrogenase route)
Step 1 of 1: dihydrolipoyllysine-residue succinyltransferase (EC 2.3.1.61); oxoglutarate dehydrogenase (succinyl-transferring) (EC 1.2.4.2). Genes: kgd (CUD01_25860, A0A4Y3KDV0)
  N(6)-[(R)-dihydrolipoyl]-L-lysyl-[protein] + succinyl-CoA = N(6)-[(R)-S(8)-succinyldihydrolipoyl]-L-lysyl-[protein] + CoA [RHEA:15213]
  N(6)-[(R)-lipoyl]-L-lysyl-[protein] + 2-oxoglutarate + H(+) = N(6)-[(R)-S(8)-succinyldihydrolipoyl]-L-lysyl-[protein] + CO2 [RHEA:12188]

Sub-pathway: succinate from succinyl-CoA (ligase route)
Step 1 of 1: succinate--CoA ligase (ADP-forming) (EC 6.2.1.5); succinate--CoA ligase (GDP-forming) (EC 6.2.1.4). Genes: sucC (CUD01_14730, A0A4Y3K947), sucD (CUD01_14740, A0A4Y3KDP8)
  succinate + ATP + CoA = succinyl-CoA + ADP + phosphate [RHEA:17661]
  GTP + succinate + CoA = succinyl-CoA + GDP + phosphate [RHEA:22120]

Sub-pathway: fumarate from succinate (eukaryal route)
Step 1 of 1: succinate dehydrogenase (EC 1.3.5.1). Genes: CUD01_03560 (A0A4Y3K7H9)
  a quinone + succinate = fumarate + a quinol [RHEA:40523]

Sub-pathway: (S)-malate from fumarate
Step 1 of 1: fumarate hydratase (EC 4.2.1.2). Genes: fumC (CUD01_02880, A0A4Y3K8Z1)
  (S)-malate = fumarate + H2O [RHEA:12460]

Sub-pathway: oxaloacetate from (S)-malate (quinone route)
Step 1 of 1: malate dehydrogenase (quinone) (EC 1.1.5.4). Genes: mqo (CUD01_23030, A0A4Y3KBM8)
  (S)-malate + a quinone = a quinol + oxaloacetate [RHEA:46012]

Sub-pathway: isocitrate from oxaloacetate
Step 1 of 2: citrate synthase (unknown stereospecificity) (EC 2.3.3.16); citrate (Si)-synthase (EC 2.3.3.1). Genes: gltA (CUD01_03350, A0A4Y3K5V2)
  oxaloacetate + acetyl-CoA + H2O = citrate + CoA + H(+) [RHEA:16845]
Step 2 of 2: aconitate hydratase (EC 4.2.1.3). Genes: CUD01_19090 (A0A4Y3KEK0)
  citrate = D-threo-isocitrate [RHEA:10336]

Not placed at a step:
Other members. Genes: CUD01_03570 (A0A4Y3K7C3)

Pathway: tricarboxylic acid cycle (carbohydrate metabolism) in Cellulomonas uda.
